A KEGG organism pathway
Organism: Listeria seeligeri (Prokaryotes > Bacteria > Bacilli > Listeria)
Derived from the reference map by orthology, which does not show that the pathway is active here.

[Reaction sequence 1]
(1) Phosphoenolpyruvate + D-Erythrose 4-phosphate => 2-Dehydro-3-deoxy-D-arabino-heptonate 7-phosphate. Phosphoenolpyruvate + D-Erythrose 4-phosphate + H2O <=> 2-Dehydro-3-deoxy-D-arabino-heptonate 7-phosphate + Orthophosphate (R01826, EC 2.5.1.54). Catalysed by 3-deoxy-7-phosphoheptulonate synthase / chorismate mutase: aroA1 (lse_1515).
(2) 2-Dehydro-3-deoxy-D-arabino-heptonate 7-phosphate => 3-Dehydroquinate. 2-Dehydro-3-deoxy-D-arabino-heptonate 7-phosphate <=> 3-Dehydroquinate + Orthophosphate (R03083, EC 4.2.3.4). Catalysed by 3-dehydroquinate synthase: aroB (lse_1913).
(3) 3-Dehydroquinate <=> 3-Dehydroshikimate. 3-Dehydroquinate <=> 3-Dehydroshikimate + H2O (R03084, EC 4.2.1.10). Catalysed by 3-dehydroquinate dehydratase I: aroD (lse_0406).
(4) 3-Dehydroshikimate <=> Shikimate. Shikimate + NADP+ <=> 3-Dehydroshikimate + NADPH + H+ (R02413, EC 1.1.1.25). Catalysed by shikimate dehydrogenase: aroE-2 (lse_1405).
(5) Shikimate => Shikimate 3-phosphate. ATP + Shikimate <=> ADP + Shikimate 3-phosphate (R02412, EC 2.7.1.71). Catalysed by shikimate kinase: aroK (lse_1721).
(6) Shikimate 3-phosphate <=> 5-O-(1-Carboxyvinyl)-3-phosphoshikimate. Phosphoenolpyruvate + Shikimate 3-phosphate <=> Orthophosphate + 5-O-(1-Carboxyvinyl)-3-phosphoshikimate (R03460, EC 2.5.1.19). Catalysed by 3-phosphoshikimate 1-carboxyvinyltransferase: aroA3 (lse_1909).
(7) 5-O-(1-Carboxyvinyl)-3-phosphoshikimate => Chorismate. 5-O-(1-Carboxyvinyl)-3-phosphoshikimate <=> Chorismate + Orthophosphate (R01714, EC 4.2.3.5). Catalysed by chorismate synthase: aroC (lse_1914).

[Reaction sequence 2]
(1) Chorismate => Anthranilate. Chorismate + Ammonia <=> Anthranilate + Pyruvate + H2O (R00985, EC 4.1.3.27). Catalysed by anthranilate synthase component I: trpE (lse_1554); anthranilate synthase component II: trpG (lse_1553), pabA (lse_2662). Alternatively: Chorismate + L-Glutamine <=> Anthranilate + Pyruvate + L-Glutamate (R00986, EC 4.1.3.27). Catalysed by anthranilate synthase component I: trpE; anthranilate synthase component II: trpG, pabA.
(2) Anthranilate <=> N-(5-Phospho-D-ribosyl)anthranilate. N-(5-Phospho-D-ribosyl)anthranilate + Diphosphate <=> Anthranilate + 5-Phospho-alpha-D-ribose 1-diphosphate (R01073, EC 2.4.2.18). Catalysed by anthranilate phosphoribosyltransferase: trpD (lse_1552).
(3) N-(5-Phospho-D-ribosyl)anthranilate <=> 1-(2-Carboxyphenylamino)-1-deoxy-D-ribulose 5-phosphate (R03509, EC 5.3.1.24). Catalysed by phosphoribosylanthranilate isomerase: trpF (lse_1550).
(4) 1-(2-Carboxyphenylamino)-1-deoxy-D-ribulose 5-phosphate <=> Indoleglycerol phosphate. 1-(2-Carboxyphenylamino)-1-deoxy-D-ribulose 5-phosphate <=> Indoleglycerol phosphate + CO2 + H2O (R03508, EC 4.1.1.48). Catalysed by indole-3-glycerol phosphate synthase: trpC (lse_1551).
(5) Indoleglycerol phosphate <=> L-Tryptophan. L-Serine + Indoleglycerol phosphate <=> L-Tryptophan + D-Glyceraldehyde 3-phosphate + H2O (R02722, EC 4.2.1.20). Catalysed by tryptophan synthase alpha chain: trpA (lse_1548); tryptophan synthase beta chain: trpB (lse_1549).

[Reaction sequence 3]
(1) Chorismate <=> Prephenate (R01715, EC 5.4.99.5). Catalysed by chorismate mutase: aroH (lse_1912); 3-deoxy-7-phosphoheptulonate synthase / chorismate mutase: aroA1.
(2) Prephenate => Phenylpyruvate. Prephenate <=> Phenylpyruvate + H2O + CO2 (R01373, EC 4.2.1.51). Catalysed by prephenate dehydratase: pheA (lse_1451).
(3) Phenylpyruvate <=> L-Phenylalanine. L-Phenylalanine + 2-Oxoglutarate <=> Phenylpyruvate + L-Glutamate (R00694, EC 2.6.1.1, 2.6.1.9). Catalysed by aspartate aminotransferase: aspB1 (lse_1883); histidinol-phosphate aminotransferase: hisC (lse_1911).

[Reaction sequence 4]
(1) Chorismate <=> Prephenate. Reaction R01715 (aroH, aroA1), as in step 1 of reaction sequence 3.
(2) Prephenate <=> 3-(4-Hydroxyphenyl)pyruvate. Prephenate + NAD+ <=> 3-(4-Hydroxyphenyl)pyruvate + CO2 + NADH + H+ (R01728, EC 1.3.1.12). Catalysed by prephenate dehydrogenase: tyrA (lse_1910).
(3) 3-(4-Hydroxyphenyl)pyruvate <=> L-Tyrosine. L-Tyrosine + 2-Oxoglutarate <=> 3-(4-Hydroxyphenyl)pyruvate + L-Glutamate (R00734, EC 2.6.1.1, 2.6.1.9). Catalysed by aspartate aminotransferase: aspB1; histidinol-phosphate aminotransferase: hisC.

[Further reactions]
* L-Arogenate => L-Phenylalanine. L-Arogenate <=> L-Phenylalanine + H2O + CO2 (R00691, EC 4.2.1.51). Catalysed by prephenate dehydratase: pheA.
* Indoleglycerol phosphate <=> Indole. Indoleglycerol phosphate <=> Indole + D-Glyceraldehyde 3-phosphate (R02340, EC 4.2.1.20). Catalysed by tryptophan synthase alpha chain: trpA; tryptophan synthase beta chain: trpB.
* Indole => L-Tryptophan. L-Serine + Indole <=> L-Tryptophan + H2O (R00674, EC 4.2.1.20). Catalysed by tryptophan synthase alpha chain: trpA; tryptophan synthase beta chain: trpB.

The pathway described above: Phenylalanine, tyrosine and tryptophan biosynthesis - Listeria seeligeri
KEGG pathway lsg00400
Class: Metabolism > Amino acid metabolism

[Modules complete in this genome]
* Shikimate pathway, phosphoenolpyruvate + erythrose-4P => chorismate (M00022)
* Tryptophan biosynthesis, chorismate => tryptophan (M00023)
